Organism: Prunus persica
Source: PpersicaCyc enzyme list, placed on PMN pathways by enzyme name (computationally predicted pathway/genome database)

Reactions in order:
1. ATP + L-methionine + H2O => S-adenosyl-L-methionine + phosphate + diphosphate (EC 2.5.1.6)
   enzyme: methionine adenosyltransferase, encoded by Prupe.3G004000, Prupe.1G107000, Prupe.6G306200, Prupe.7G128500
   follows step 4
2. S-adenosyl-L-methionine + a demethylated methyl acceptor => S-adenosyl-L-homocysteine + a methylated methyl acceptor + H+ (EC 2.1.1)
   no enzyme is linked to this step in the database
3. S-adenosyl-L-homocysteine + H2O => L-homocysteine + adenosine (EC 3.3.1.1)
   enzyme: adenosylhomocysteinase, encoded by Prupe.1G165200
4. 5-methyltetrahydropteroyl tri-L-glutamate + L-homocysteine => tetrahydropteroyl tri-L-glutamate + L-methionine (EC 2.1.1.14)
   enzyme: cobalamin-independent homocysteine transmethylase, encoded by Prupe.6G151800, Prupe.7G009200

Genes (7): Prupe.3G004000, Prupe.1G107000, Prupe.6G306200, Prupe.7G128500, Prupe.1G165200, Prupe.6G151800, Prupe.7G009200

Pathway name: S-adenosyl-L-methionine cycle II

Identifier: PWY-5041
Synonyms: activated methyl cycle; SAM cycle
Pathway class: S-adenosyl-L-methionine Biosynthesis
Evidence in the reference record: computational

Summary (from the reference record of this pathway):
About 20% of methionine is used as a building block of proteins, and the rest of the methionine pool is converted to S-adenosyl-L-methionine (SAM) which is a methyl donor used for many cellular transmethylation reactions. Utilization of the methyl group of SAM is coupled by recycling of the homocysteinyl moiety and regeneration of methionine via the S-adenosyl-L-methionine cycle II (SAM cycle), also known as the activated methyl cycle. Within the SAM cycle, upon donating the methyl group, SAM is converted to S-adenosyl-L-homocysteine (SAH). SAH is then hydrolyzed to homocysteine by SAH hydrolase. The SAH hydrolase reaction is reversible and the equilibrium favors the synthesis of SAH not the hydrolysis of SAH. Thus removal of the hydrolysis products, homocysteine and adenosine, is critical to continual the SAM cycle, which is achieved by metabolizing homocysteine to methione via methione synthase. SAM is then regenerated from methionine to finish the cycle. The pathway is believed to occur universally in many organisms and is located in the cytosol[PMID 15024005]. The SAM cycle was shown to operate in young tea leaves where caffeine biosynthesis also occurs. The methyl group donated by SAM and the adenosine released from SAH were both incorporated to caffeine [PMID 11418110]. The methyl group is used in the three N-methylation steps of caffeine biosynthesis, whereas adenosine is one of the sources of the purine ring of caffeine.
